Clusters of the STRING functional association network
Organism: Populus trichocarpa

Mitochondrial proton-transporting ATP synthase complex assembly, and Nucleic acid binding NABP: A9PI48_POPTR, B9GIX2_POPTR, B9H2M6_POPTR, B9HBV0_POPTR, B9HMK2_POPTR
Mixed, incl. Ribosomal_L31e, and Ribosomal protein L44e: A9P9G6_POPTR, A9P9M3_POPTR, A9PC42_POPTR, A9PGT6_POPTR, B9HHM2_POPTR
Mitochondrial calcium ion transport, and Caveola: POPTR_T153600, POPTR_T109600, A0A2K1XQ80, A0A2K1Y6G3, A0A2K1Z212, A0A2K1Z240, A0A2K1ZE03, A0A2K1ZLC7, A0A2K1ZMZ6, A0A2K2A6P3, A0A2K2AC83, A0A2K2AFJ4, A0A2K2AG04, A0A2K2ALV9, A0A2K2ANC6, A0A2K2AS19, A0A2K2AS23, A0A2K2BI88, A0A2K2BML2, POPTR_T109201, A0A3N7FR24, A0A3N7FRR6, A0A3N7FSH1, A0A3N7FSH7, A0A3N7FU16, A0A3N7G2H9, A0A3N7HAD7, A0A3N7HM81, A9PBF5_POPTR, A9PD98_POPTR, A9PFA2_POPTR, B9GJB2_POPTR, B9GQR8_POPTR, POPTR_T174100, B9HAI2_POPTR, B9HEM9_POPTR, B9HKW9_POPTR, B9HSW4_POPTR, B9I305_POPTR, B9I4I3_POPTR, B9I4K4_POPTR, B9I6Q1_POPTR, B9ICW0_POPTR, B9IDY3_POPTR, B9IFV8_POPTR, B9IJJ9_POPTR, B9IL14_POPTR, B9IL19_POPTR, B9IQX7_POPTR, B9MVE8_POPTR, U5FPH8_POPTR, U5GFU9_POPTR, POPTR_T110000
Mitochondrial calcium ion transport, and Caveola: POPTR_T153600, POPTR_T109600, A0A2K1XQ80, A0A2K1Y6G3, A0A2K1Z212, A0A2K1Z240, A0A2K1ZE03, A0A2K1ZLC7, A0A2K1ZMZ6, A0A2K2AC83, A0A2K2AFJ4, A0A2K2AG04, A0A2K2ALV9, A0A2K2ANC6, A0A2K2BI88, A0A2K2BML2, POPTR_T109201, A0A3N7FR24, A0A3N7FRR6, A0A3N7FSH1, A0A3N7FSH7, A0A3N7HAD7, A0A3N7HM81, A9PBF5_POPTR, A9PD98_POPTR, A9PFA2_POPTR, B9GJB2_POPTR, B9GQR8_POPTR, POPTR_T174100, B9HAI2_POPTR, B9HEM9_POPTR, B9HSW4_POPTR, B9I305_POPTR, B9I4K4_POPTR, B9ICW0_POPTR, B9IDY3_POPTR, B9IFV8_POPTR, B9IJJ9_POPTR, B9IL14_POPTR, B9IL19_POPTR, B9IQX7_POPTR, B9MVE8_POPTR, U5FPH8_POPTR, POPTR_T110000
Mitochondrial calcium ion transport, and Caveola: POPTR_T153600, POPTR_T109600, A0A2K1XQ80, A0A2K1Y6G3, A0A2K1Z240, A0A2K1ZE03, A0A2K1ZLC7, A0A2K1ZMZ6, A0A2K2AC83, A0A2K2AFJ4, A0A2K2AG04, A0A2K2ALV9, A0A2K2BI88, A0A2K2BML2, POPTR_T109201, A0A3N7FRR6, A0A3N7FSH1, A0A3N7HAD7, A0A3N7HM81, A9PBF5_POPTR, A9PD98_POPTR, A9PFA2_POPTR, B9GJB2_POPTR, B9GQR8_POPTR, POPTR_T174100, B9HAI2_POPTR, B9HEM9_POPTR, B9HSW4_POPTR, B9I4K4_POPTR, B9ICW0_POPTR, B9IDY3_POPTR, B9IFV8_POPTR, B9IJJ9_POPTR, B9IL14_POPTR, B9IL19_POPTR, B9IQX7_POPTR, B9MVE8_POPTR, U5FPH8_POPTR, POPTR_T110000
Mitochondrial calcium ion transport, and Caveola: POPTR_T153600, POPTR_T109600, A0A2K1XQ80, A0A2K1Y6G3, A0A2K1Z240, A0A2K1ZE03, A0A2K1ZLC7, A0A2K2AC83, A0A2K2AFJ4, A0A2K2AG04, A0A2K2ALV9, A0A2K2BI88, POPTR_T109201, A0A3N7FSH1, A0A3N7HAD7, A0A3N7HM81, A9PBF5_POPTR, A9PD98_POPTR, B9GJB2_POPTR, B9GQR8_POPTR, POPTR_T174100, B9HAI2_POPTR, B9HEM9_POPTR, B9HSW4_POPTR, B9I4K4_POPTR, B9ICW0_POPTR, B9IDY3_POPTR, B9IFV8_POPTR, B9IJJ9_POPTR, B9IL14_POPTR, B9IL19_POPTR, B9IQX7_POPTR, B9MVE8_POPTR, POPTR_T110000
Band 7/SPFH domain superfamily, and m-AAA complex: POPTR_T153600, A0A2K1Z240, A0A2K1ZE03, A0A2K1ZLC7, A0A3N7FSH1, A9PBF5_POPTR, A9PD98_POPTR, B9GJB2_POPTR, POPTR_T174100, B9HAI2_POPTR, B9HSW4_POPTR, B9I4K4_POPTR, B9ICW0_POPTR, B9IDY3_POPTR, B9IFV8_POPTR, B9IJJ9_POPTR, B9IL19_POPTR
Band 7/SPFH domain superfamily: POPTR_T153600, A0A2K1ZLC7, A9PBF5_POPTR, A9PD98_POPTR, B9GJB2_POPTR, POPTR_T174100, B9HAI2_POPTR, B9I4K4_POPTR, B9ICW0_POPTR, B9IJJ9_POPTR, B9IL19_POPTR
Prohibitin, and SPFH domain / Band 7 family: A9PBF5_POPTR, A9PD98_POPTR, B9GJB2_POPTR, B9HAI2_POPTR, B9IJJ9_POPTR, B9IL19_POPTR
Uniplex complex: POPTR_T109600, A0A2K1Y6G3, A0A2K2AG04, A0A2K2BI88, POPTR_T109201, A0A3N7HAD7, B9HEM9_POPTR, B9IL14_POPTR, B9IQX7_POPTR, B9MVE8_POPTR, POPTR_T110000
Uniplex complex: POPTR_T109600, A0A2K1Y6G3, POPTR_T109201, A0A3N7HAD7, B9HEM9_POPTR, B9MVE8_POPTR
Mixed, incl. Stomatin/HflK family, and Peptidase S54, rhomboid: A0A2K1Z212, A0A2K2ANC6, A0A3N7FR24, A0A3N7FSH7, B9I305_POPTR
Mixed, incl. Peptidase M48, and Peptidase M76, ATP23: A0A2K2A6P3, A0A3N7FU16, A0A3N7G2H9, B9I4I3_POPTR, B9I6Q1_POPTR, U5GFU9_POPTR
Mixed, incl. AAA-type ATPase, N-terminal domain, and C-terminal region of band_7: A0A2K1XH29, A0A2K1Y725, A0A2K1Y892, A0A2K1YA79, A0A2K1Z6L2, A0A2K1ZME2, A0A2K2AFK2, A0A2K2ANC2, A0A2K2ANC7, A0A2K2BV33, A0A3N7ESY9, A0A3N7FNH3, A0A3N7FSE5, A0A3N7GQL9, A0A3N7HAL9, POPTR_T172000, B9HF89_POPTR, B9HF90_POPTR, B9HL83_POPTR, B9I917_POPTR, POPTR_T171900, U7E2R3_POPTR
AAA-type ATPase, N-terminal domain, and C-terminal region of band_7: A0A2K1XH29, A0A2K1Y725, A0A2K1Z6L2, A0A2K1ZME2, A0A2K2AFK2, A0A3N7ESY9, A0A3N7FSE5, A0A3N7GQL9, A0A3N7HAL9, POPTR_T172000, B9HF89_POPTR, B9HF90_POPTR, B9HL83_POPTR, B9I917_POPTR, POPTR_T171900, U7E2R3_POPTR
C-terminal region of band_7, and AAA-type ATPase, N-terminal domain: A0A2K1Y725, A0A2K1Z6L2, A0A2K1ZME2, A0A2K2AFK2, A0A3N7ESY9, A0A3N7FSE5, A0A3N7HAL9, B9HF89_POPTR, B9HL83_POPTR, B9I917_POPTR, U7E2R3_POPTR
C-terminal region of band_7, and AAA-type ATPase, N-terminal domain: A0A2K1Z6L2, A0A2K2AFK2, A0A3N7ESY9, A0A3N7FSE5, A0A3N7HAL9, B9HL83_POPTR
Pollen sperm cell differentiation, and AAA-type ATPase, N-terminal domain: A0A2K1Y892, A0A2K1YA79, A0A2K2ANC2, A0A2K2ANC7, A0A2K2BV33, A0A3N7FNH3
Mixed, incl. UPF0261 domain, and Leukotriene C4 gamma-glutamyl transferase activity: A0A2K1WX46, B9I1V0_POPTR, B9IPB5_POPTR, B9MXL8_POPTR, U5GJH1_POPTR
Peptidase M41, and IAA-Ala conjugate hydrolase activity: A0A2K1WQZ7, A0A2K1XFU6, A0A2K1XVD6, A0A2K1Y3N1, A0A2K1YVJ1, A0A2K1YVJ4, A0A2K1Z2K6, A0A2K2A5H3, A0A2K2BH31, A0A2K2C378, A0A3N7F4Y3, A9PG36_POPTR, B9GQ31_POPTR, B9H5F6_POPTR, B9HBV9_POPTR, B9IIQ5_POPTR, B9IJY7_POPTR, B9INI7_POPTR, U5GM71_POPTR
IAA-Ala conjugate hydrolase activity, and Peptidase M41: A0A2K1WQZ7, A0A2K1XFU6, A0A2K1XVD6, A0A2K1Y3N1, A0A2K1YVJ1, A0A2K1Z2K6, A0A2K2A5H3, A0A2K2C378, A0A3N7F4Y3, A9PG36_POPTR, B9GQ31_POPTR, B9HBV9_POPTR, B9IJY7_POPTR, B9INI7_POPTR
Mixed, incl. IAA-Ala conjugate hydrolase activity, and FtsH Extracellular: A0A2K1XFU6, A0A2K1Y3N1, A0A2K1YVJ1, A0A2K1Z2K6, A0A2K2A5H3, A0A2K2C378, B9INI7_POPTR
IAA-Ala conjugate hydrolase activity, and Peptidase, FtsH: A0A2K1WQZ7, A0A2K1XVD6, A0A3N7F4Y3, A9PG36_POPTR, B9GQ31_POPTR, B9HBV9_POPTR, B9IJY7_POPTR
Mixed, incl. Regulation of ribosomal subunit export from nucleus, and Serine/threonine-protein kinase-like protein CCR3/CCR4: POPTR_T132000, POPTR_T119300, A0A2K1X2W8, A0A2K1XV14, A0A2K1Y3T1, A0A2K1Y7N4, A0A2K1Z1L1, A0A2K2C2B4, A0A3N7EEH3, A0A3N7EQK5, A0A3N7G491, B9HQP1_POPTR, B9IQE1_POPTR
Zinc-ribbon, and Serine/threonine-protein kinase-like protein CCR3/CCR4: POPTR_T119300, A0A2K1XV14, A0A2K1Y3T1, A0A3N7EEH3, B9HQP1_POPTR
Mixed, incl. Ribosomal protein L29e, and Ribosomal protein L31e: A9P870_POPTR, A9P8D7_POPTR, A9P8I6_POPTR, A9PB00_POPTR, B9GFQ5_POPTR
Regulation of ribosomal subunit export from nucleus, and AAA-type ATPase, N-terminal domain: POPTR_T132000, A0A2K1X2W8, A0A2K1Z1L1, A0A2K2C2B4, A0A3N7G491
Mixed, incl. Transcriptional Coactivator p15 (PC4), and Single-strand binding protein family: A0A2K2AFE1, A0A2K2BK74, A0A3N7EWR9, A0A3N7G8P0, A9PAP3_POPTR, B9GL38_POPTR, B9GS72_POPTR, B9H8G9_POPTR, B9HEZ7_POPTR, B9IQX9_POPTR
Transcriptional Coactivator p15 (PC4), and FHIT family: A0A2K2BK74, A9PAP3_POPTR, B9GL38_POPTR, B9HEZ7_POPTR, B9IQX9_POPTR
Mixed, incl. Synthesis of active ubiquitin: roles of E1 and E2 enzymes, and Ubiquitin-conjugating enzyme, active site: A0A2K1X7Q2, A0A2K1XCV1, A0A2K1XT76, A0A2K1YC75, A0A2K1YJ14, A0A2K1Z4D9, A0A2K1ZT98, A0A2K1ZWQ0, A0A2K1ZZ22, A0A2K2AMA3, A0A2K2ATG5, A0A2K2ATI5, A0A2K2AW64, A0A2K2B9N7, A0A2K2BRI4, A0A2K2C4L9, A0A2K2C4Z1, A0A3N7E7F7, A0A3N7ELV5, A0A3N7ESG8, A0A3N7FTA6, A0A3N7G574, A9P8A7_POPTR, A9P8E2_POPTR, A9P8M2_POPTR, A9P939_POPTR, A9PCT2_POPTR, A9PEE9_POPTR, A9PEV7_POPTR, A9PHQ5_POPTR, B9GHJ6_POPTR, B9H0A3_POPTR, B9H660_POPTR, B9HGV6_POPTR, B9HJG2_POPTR, B9HMG0_POPTR, B9HMG1_POPTR, B9HNB0_POPTR, B9I0A5_POPTR, B9I3X3_POPTR, B9IK34_POPTR, B9IQJ4_POPTR, B9N5K7_POPTR, U5FKY2_POPTR, U5FMJ8_POPTR, U5G4H9_POPTR, U5G6X6_POPTR, U5G9F3_POPTR, U5GGQ0_POPTR, U5GNI0_POPTR
Mixed, incl. Synthesis of active ubiquitin: roles of E1 and E2 enzymes, and Zinc finger, RING-type, eukaryotic: A0A2K1X7Q2, A0A2K1XCV1, A0A2K1XT76, A0A2K1YC75, A0A2K1YJ14, A0A2K1Z4D9, A0A2K1ZT98, A0A2K1ZWQ0, A0A2K1ZZ22, A0A2K2AMA3, A0A2K2ATG5, A0A2K2ATI5, A0A2K2AW64, A0A2K2B9N7, A0A2K2BRI4, A0A2K2C4L9, A0A2K2C4Z1, A0A3N7E7F7, A0A3N7ELV5, A0A3N7ESG8, A0A3N7FTA6, A0A3N7G574, A9P8A7_POPTR, A9P8E2_POPTR, A9P8M2_POPTR, A9P939_POPTR, A9PEV7_POPTR, B9GHJ6_POPTR, B9H0A3_POPTR, B9H660_POPTR, B9HGV6_POPTR, B9HMG0_POPTR, B9HMG1_POPTR, B9HNB0_POPTR, B9I0A5_POPTR, B9I3X3_POPTR, B9IK34_POPTR, B9N5K7_POPTR, U5FKY2_POPTR, U5FMJ8_POPTR, U5G4H9_POPTR, U5G6X6_POPTR, U5G9F3_POPTR, U5GGQ0_POPTR, U5GNI0_POPTR
Mixed, incl. Synthesis of active ubiquitin: roles of E1 and E2 enzymes, and Ubiquilin: A0A2K1X7Q2, A0A2K1XCV1, A0A2K1XT76, A0A2K1YC75, A0A2K1Z4D9, A0A2K1ZT98, A0A2K1ZWQ0, A0A2K1ZZ22, A0A2K2AMA3, A0A2K2ATG5, A0A2K2ATI5, A0A2K2AW64, A0A2K2B9N7, A0A2K2C4L9, A0A2K2C4Z1, A0A3N7E7F7, A0A3N7ELV5, A0A3N7ESG8, A0A3N7FTA6, A0A3N7G574, A9P8A7_POPTR, A9P8E2_POPTR, A9P939_POPTR, A9PEV7_POPTR, B9H0A3_POPTR, B9H660_POPTR, B9HGV6_POPTR, B9HMG0_POPTR, B9HMG1_POPTR, B9HNB0_POPTR, B9I0A5_POPTR, B9I3X3_POPTR, B9IK34_POPTR, U5FKY2_POPTR, U5FMJ8_POPTR, U5G4H9_POPTR, U5G6X6_POPTR, U5G9F3_POPTR, U5GGQ0_POPTR, U5GNI0_POPTR
Mixed, incl. Synthesis of active ubiquitin: roles of E1 and E2 enzymes, and Ubiquitin-activating enzyme E1: A0A2K1X7Q2, A0A2K1XT76, A0A2K1YC75, A0A2K1Z4D9, A0A2K1ZWQ0, A0A2K1ZZ22, A0A2K2AMA3, A0A2K2AW64, A0A2K2B9N7, A0A2K2C4L9, A0A2K2C4Z1, A0A3N7E7F7, A0A3N7ELV5, A0A3N7ESG8, A0A3N7FTA6, A9P8A7_POPTR, A9P8E2_POPTR, A9P939_POPTR, A9PEV7_POPTR, B9H0A3_POPTR, B9HGV6_POPTR, B9HMG0_POPTR, B9HMG1_POPTR, B9HNB0_POPTR, B9I0A5_POPTR, B9I3X3_POPTR, U5FKY2_POPTR, U5FMJ8_POPTR, U5G9F3_POPTR
Mixed, incl. Synthesis of active ubiquitin: roles of E1 and E2 enzymes, and Ubiquitin-activating enzyme E1: A0A2K1X7Q2, A0A2K1XT76, A0A2K1YC75, A0A2K1Z4D9, A0A2K1ZZ22, A0A2K2AMA3, A0A2K2AW64, A0A2K2C4Z1, A0A3N7E7F7, A0A3N7ELV5, A0A3N7ESG8, A0A3N7FTA6, A9P8E2_POPTR, A9P939_POPTR, A9PEV7_POPTR, B9H0A3_POPTR, B9HGV6_POPTR, B9HMG0_POPTR, B9HNB0_POPTR, B9I0A5_POPTR, B9I3X3_POPTR, U5FMJ8_POPTR
Ubiquitin-activating enzyme E1, and Synthesis of active ubiquitin: roles of E1 and E2 enzymes: A0A2K1X7Q2, A0A2K1YC75, A0A2K1Z4D9, A0A2K2C4Z1, A0A3N7E7F7, A0A3N7FTA6, A9P8E2_POPTR, A9P939_POPTR, B9H0A3_POPTR, B9HGV6_POPTR, B9HMG0_POPTR, B9HNB0_POPTR, B9I0A5_POPTR, B9I3X3_POPTR, U5FMJ8_POPTR
Ubiquitin carrier protein 27, UBA domain, and Ubiquitin-activating enzyme E1: A0A2K1Z4D9, A0A3N7FTA6, A9P939_POPTR, B9HNB0_POPTR, B9I3X3_POPTR
Mixed, incl. Ribosomal protein S27a, and Ubiquitin-activating enzyme E1: A0A2K1X7Q2, A0A2K2C4Z1, B9H0A3_POPTR, B9HMG0_POPTR, U5FMJ8_POPTR
Ubiquilin, and Ubiquitin conjugation factor E4: A0A2K1XCV1, A0A2K2ATG5, B9H660_POPTR, B9IK34_POPTR, U5G4H9_POPTR, U5GGQ0_POPTR
Ubiquitin-conjugating enzyme E2: A0A2K1YS13, A0A2K1ZGM4, A0A2K2B316, A0A2K2BYM4, A0A3N7FQR1, A9PBP9_POPTR, A9PC20_POPTR, A9PD75_POPTR, A9PG85_POPTR, A9PH51_POPTR, A9PH82_POPTR, B9GQA8_POPTR, B9GWT4_POPTR, B9HFA8_POPTR, B9HIP6_POPTR, B9HX06_POPTR, B9I8L7_POPTR, B9MXK5_POPTR, U5GQ26_POPTR
Mixed, incl. Synthesis of active ubiquitin: roles of E1 and E2 enzymes, and NUMOD3 motif: A0A2K1YS13, A0A2K2BYM4, A0A3N7FQR1, A9PG85_POPTR, B9GQA8_POPTR, B9HFA8_POPTR, B9HIP6_POPTR, B9HX06_POPTR, B9I8L7_POPTR, B9MXK5_POPTR, U5GQ26_POPTR
